Transport reactions in the metabolic network seed_Opt83332_1 of Mycobacterium tuberculosis (strain ATCC 25618 / H37Rv)

- Glycine betaine transport via ABC system (rxn05181): ATP [cytoplasm] + glycine betaine [extracellular region] + H2O [cytoplasm] => ADP [cytoplasm] + H(+) [cytoplasm] + glycine betaine [cytoplasm] + phosphate [cytoplasm]. Genes: peg.3759 and peg.3760 and peg.3761 and peg.3762
- TRANS-RXNBWI-115637.ce.maizeexp.GLY_GLY (rxn05582): H(+) (translocated) [extracellular region] + glycine [extracellular region] <=> H(+) (translocated) [cytoplasm] + glycine [cytoplasm]. Genes: peg.1706
- Mercury (Hg+2) ABC transporter (rxn10343): ATP [cytoplasm] + Hg(2+) [cytoplasm] + H2O [cytoplasm] => ADP [cytoplasm] + Hg(2+) [extracellular region] + H(+) [cytoplasm] + phosphate [cytoplasm]. Genes: peg.103 or peg.1471 or peg.1994 or peg.92 or peg.970
- (K++H+)-ATPase (rxn10168): ATP [cytoplasm] + K(+) [extracellular region] + H2O [cytoplasm] => ADP [cytoplasm] + H(+) [cytoplasm] + K(+) [cytoplasm] + phosphate [cytoplasm]. Genes: peg.1031 and peg.1032 and peg.1033. EC 7.2.2.6
- hydrogenase (ubiquinone-8: 2 protons) (rxn10118): 2 H(+) (translocated) [cytoplasm] + H2 [cytoplasm] + ubiquinone-8 [cytoplasm] => 2 H(+) (translocated) [extracellular region] + ubiquinol-8 [cytoplasm]. Genes: peg.1625 and peg.82 and peg.83 and peg.84. EC 1.18.99.1
- TRANS-RXNBWI-115525.ce.maizeexp.K+_K+ (rxn05596): H(+) (translocated) [extracellular region] + K(+) [cytoplasm] <=> H(+) (translocated) [cytoplasm] + K(+) [extracellular region]. Genes: peg.2693 and peg.2694
- TRANS-RXN-187.ce (rxn05206): K(+) [extracellular region] <=> K(+) [cytoplasm]. Genes: peg.3106
- Maltose permease MAL31 (rxn05605): H(+) (translocated) [extracellular region] + (S)-malate [extracellular region] <=> H(+) (translocated) [cytoplasm] + (S)-malate [cytoplasm]. Genes: peg.2445
- ATP phosphohydrolase (Mg2+-importing) (rxn10571): ATP [cytoplasm] + Mg(2+) [extracellular region] + H2O [cytoplasm] => ADP [cytoplasm] + H(+) [cytoplasm] + Mg(2+) [cytoplasm] + phosphate [cytoplasm]. EC 7.2.2.14
- TRANS-RXN-141.ce (rxn05616): Mg(2+) [extracellular region] => Mg(2+) [cytoplasm]. Genes: peg.1241
- manganese transport in via proton symport (rxn05618): H(+) (translocated) [extracellular region] + Mn(2+) [extracellular region] => H(+) (translocated) [cytoplasm] + Mn(2+) [cytoplasm]. Genes: peg.925
- ATP phosphohydrolase (molybdate-importing) (rxn05619): ATP [cytoplasm] + molybdate [extracellular region] + H2O [cytoplasm] => ADP [cytoplasm] + H(+) [cytoplasm] + molybdate [cytoplasm] + phosphate [cytoplasm]. Genes: peg.1859 and peg.1860 and peg.1861. EC 7.3.2.5
- NADH dehydrogenase (ubiquinone-8 & 3.5 protons) (rxn10122): 7 H(+) (translocated) [extracellular region] + 2 ubiquinol-8 [cytoplasm] + 2 NAD(+) [cytoplasm] <=> 7 H(+) (translocated) [cytoplasm] + 2 NADH [cytoplasm] + 2 ubiquinone-8 [cytoplasm] + 2 H(+) [cytoplasm]. Genes: peg.3147 and peg.3148 and peg.3149 and peg.3150 and peg.3151 and peg.3152 and peg.3153 and peg.3154 and peg.3155 and peg.3156 and peg.3157 and peg.3158 and peg.3159 and peg.3160. EC 1.6.5.3
- TRANS-RXN-173.ce (rxn05466): NH4(+) [extracellular region] <=> NH4(+) [cytoplasm]. Genes: peg.2922
- nickel transport via ABC system (rxn05174): ATP [cytoplasm] + Ni(2+) [extracellular region] + H2O [cytoplasm] => ADP [cytoplasm] + H(+) [cytoplasm] + Ni(2+) [cytoplasm] + phosphate [cytoplasm]. Genes: peg.2858. EC 3.6.3.24
- nitrite transport in via proton symport, reversible (rxn05625): H(+) (translocated) [extracellular region] + nitrite [extracellular region] <=> H(+) (translocated) [cytoplasm] + nitrite [cytoplasm]. Genes: peg.1739 or peg.261 or peg.267 or peg.2331
- nitrate transport in via proton symport (rxn05627): H(+) (translocated) [extracellular region] + nitrate [extracellular region] <=> H(+) (translocated) [cytoplasm] + nitrate [cytoplasm]. Genes: peg.1739 or peg.261 or peg.267 or peg.2331
- TRANS-RXNAVI-26568.ce (rxn05468): O2 [extracellular region] <=> O2 [cytoplasm]
- ornithine transport via diffusion (extracellular to periplasm) (rxn10824): L-ornithine [extracellular region] <=> L-ornithine [cytoplasm]. Genes: peg.2322
- phosphate-transporting ATPase (rxn05145): ADP [cytoplasm] + H(+) [cytoplasm] + 2 phosphate [cytoplasm] <=> ATP [cytoplasm] + phosphate [extracellular region] + H2O [cytoplasm]. Genes: peg.821 or (peg.929 and peg.930) or (peg.933 and peg.934 and peg.935 and peg.936). EC 7.3.2.1
- Inorganic phosphate transporter (rxn05312): H(+) (translocated) [cytoplasm] + phosphate [cytoplasm] => H(+) (translocated) [extracellular region] + phosphate [extracellular region]. Genes: peg.2283 or peg.545
- nonpolar-amino-acid-transporting ATPase (rxn05165): L-proline [extracellular region] + ATP [cytoplasm] + H2O [cytoplasm] => ADP [cytoplasm] + L-proline [cytoplasm] + H(+) [cytoplasm] + phosphate [cytoplasm]. Genes: peg.3760 and peg.3761 and peg.3762. EC 3.6.3.22, 7.4.2
- TRANS-RXNBWI-115637.ce.maizeexp.SER_SER (rxn05307): H(+) (translocated) [extracellular region] + L-serine [extracellular region] <=> H(+) (translocated) [cytoplasm] + L-serine [cytoplasm]. Genes: peg.1706
- sulfate transport in via proton symport (rxn05651): H(+) (translocated) [extracellular region] + sulfate [extracellular region] <=> H(+) (translocated) [cytoplasm] + sulfate [cytoplasm]. Genes: peg.1709
- spermidine transport via ABC system (rxn05175): spermidine [extracellular region] + ATP [cytoplasm] + H2O [cytoplasm] => ADP [cytoplasm] + spermidine [cytoplasm] + H(+) [cytoplasm] + phosphate [cytoplasm]. EC 7.6.2.11
- Transport of succinate, extracellular (rxn05654): H(+) (translocated) [extracellular region] + succinate [extracellular region] <=> H(+) (translocated) [cytoplasm] + succinate [cytoplasm]. Genes: peg.2445
- sulfate-transporting ATPase (rxn05153): ATP [cytoplasm] + sulfate [extracellular region] + H2O [cytoplasm] => ADP [cytoplasm] + H(+) [cytoplasm] + sulfate [cytoplasm] + phosphate [cytoplasm]. Genes: peg.2399 and peg.2400 and peg.2401 and peg.2402. EC 7.3.2.3
- NAD(P) transhydrogenase (rxn10125): 2 H(+) (translocated) [extracellular region] + NADH [cytoplasm] + NADP(+) [cytoplasm] <=> 2 H(+) (translocated) [cytoplasm] + NAD(+) [cytoplasm] + NADPH [cytoplasm]. Genes: (peg.155 and peg.156 and peg.157) or peg.2715. EC 1.6.1.1
- thiosulfate transport via ABC system (rxn05176): thiosulfate [extracellular region] + ATP [cytoplasm] + H2O [cytoplasm] => thiosulfate [cytoplasm] + ADP [cytoplasm] + H(+) [cytoplasm] + phosphate [cytoplasm]. Genes: peg.2399 and peg.2402. EC 7.3.2.3
- zinc transport via ABC system (rxn05150): ATP [cytoplasm] + Zn(2+) [extracellular region] + H2O [cytoplasm] => ADP [cytoplasm] + Zn(2+) [cytoplasm] + H(+) [cytoplasm] + phosphate [cytoplasm]. Genes: peg.2061. EC 7.2.2.20
- oligopeptide-transporting ATPase (rxn05543): ATP [cytoplasm] + L-alanyl-L-histidine [extracellular region] + H2O [cytoplasm] => ADP [cytoplasm] + L-alanyl-L-histidine [cytoplasm] + H(+) [cytoplasm] + phosphate [cytoplasm]. Genes: (peg.1282 and peg.1283 and peg.1284 and peg.1285) or (peg.3666 and peg.3667 and peg.3668 and peg.3669). EC 3.6.3.23
- Lead (Pb+2) ABC transporter (rxn10344): Pb(2+) [cytoplasm] + ATP [cytoplasm] + H2O [cytoplasm] => ADP [cytoplasm] + Pb(2+) [extracellular region] + H(+) [cytoplasm] + phosphate [cytoplasm]. Genes: peg.103 or peg.1471 or peg.1994 or peg.92 or peg.970. EC 7.2.2
- Gly-Cys ABC transporters (rxn12848): ATP [cytoplasm] + Gly-Cys [extracellular region] + H2O [cytoplasm] => ADP [cytoplasm] + H(+) [cytoplasm] + Gly-Cys [cytoplasm] + phosphate [cytoplasm]. Genes: (peg.1282 and peg.1283 and peg.1284 and peg.1285) or (peg.3666 and peg.3667 and peg.3668 and peg.3669)
- Gly-Try ABC transporters (rxn12851): ATP [cytoplasm] + Gly-Tyr [extracellular region] + H2O [cytoplasm] => ADP [cytoplasm] + H(+) [cytoplasm] + Gly-Tyr [cytoplasm] + phosphate [cytoplasm]. Genes: (peg.1282 and peg.1283 and peg.1284 and peg.1285) or (peg.3666 and peg.3667 and peg.3668 and peg.3669)
- Thiamine transporter (rxn09657): H(+) (translocated) [extracellular region] + thiamine [extracellular region] => H(+) (translocated) [cytoplasm] + thiamine [cytoplasm]
- Gly-Phe ABC transporters (rxn12850): ATP [cytoplasm] + Gly-Phe [extracellular region] + H2O [cytoplasm] => ADP [cytoplasm] + H(+) [cytoplasm] + Gly-Phe [cytoplasm] + phosphate [cytoplasm]. Genes: (peg.1282 and peg.1283 and peg.1284 and peg.1285) or (peg.3666 and peg.3667 and peg.3668 and peg.3669)
- (rxn10120): 2 H(+) (translocated) [extracellular region] + nitrite [cytoplasm] + ubiquinone-8 [cytoplasm] + H2O [cytoplasm] <=> 2 H(+) (translocated) [cytoplasm] + ubiquinol-8 [cytoplasm] + nitrate [cytoplasm]. Genes: peg.1738
- TRANS-RXN4LZ-7041.ce (rxn05667): urea [extracellular region] <=> urea [cytoplasm]
- cytochrome-c oxidase (H+/e- = 2) (rxn10043): 8 H(+) (translocated) [extracellular region] + 4 Cytochrome c3 [cytoplasm] + 2 H2O [cytoplasm] <=> 8 H(+) (translocated) [cytoplasm] + 4 Cytochrome c2 [cytoplasm] + O2 [cytoplasm]. Genes: peg.2195 and peg.2202 and peg.3045. EC 1.9.3.1
- oligopeptide-transporting ATPase (rxn05537): ATP [cytoplasm] + glycyl-L-aspartate [extracellular region] + H2O [cytoplasm] => ADP [cytoplasm] + glycyl-L-aspartate [cytoplasm] + H(+) [cytoplasm] + phosphate [cytoplasm]. Genes: (peg.1282 and peg.1283 and peg.1284 and peg.1285) or (peg.3666 and peg.3667 and peg.3668 and peg.3669). EC 3.6.3.23
- coupling factors (F0, F1 and CF1) (rxn10042): 4 H(+) (translocated) [extracellular region] + ADP [cytoplasm] + H(+) [cytoplasm] + phosphate [cytoplasm] <=> 4 H(+) (translocated) [cytoplasm] + ATP [cytoplasm] + H2O [cytoplasm]. Genes: peg.1306 and peg.1307 and peg.1308 and peg.1309 and peg.1310 and peg.1311 and peg.1312 and peg.1313. EC 7.1.2.2
- oligopeptide-transporting ATPase (rxn05544): ATP [cytoplasm] + L-alanyl-L-leucine [extracellular region] + H2O [cytoplasm] => ADP [cytoplasm] + H(+) [cytoplasm] + L-alanyl-L-leucine [cytoplasm] + phosphate [cytoplasm]. Genes: (peg.1282 and peg.1283 and peg.1284 and peg.1285) or (peg.3666 and peg.3667 and peg.3668 and peg.3669). EC 3.6.3.23
- arsenite transp or ter via unip or t (rxn05507): arsenite [extracellular region] <=> arsenite [cytoplasm]. Genes: peg.3581
- ATP phosphohydrolase (glycerol-3-phosphate-importing) (rxn05158): ATP [cytoplasm] + sn-glycerol 3-phosphate [extracellular region] + H2O [cytoplasm] => ADP [cytoplasm] + sn-glycerol 3-phosphate [cytoplasm] + H(+) [cytoplasm] + phosphate [cytoplasm]. Genes: (peg.1240 and peg.2834 and peg.2835 and peg.2836) or (peg.2834 and peg.2835 and peg.2836 and peg.2837). EC 3.6.3.20, 7.6.2.j
- Gly-Leu ABC transporters (rxn12849): glycyl-L-leucine [extracellular region] + ATP [cytoplasm] + H2O [cytoplasm] => ADP [cytoplasm] + glycyl-L-leucine [cytoplasm] + H(+) [cytoplasm] + phosphate [cytoplasm]. Genes: (peg.1282 and peg.1283 and peg.1284 and peg.1285) or (peg.3666 and peg.3667 and peg.3668 and peg.3669)
- Fe(III)dicitrate-ABC transport (rxn05189): Fe(III)dicitrate [extracellular region] + ATP [cytoplasm] + H2O [cytoplasm] => ADP [cytoplasm] + Fe(III)dicitrate [cytoplasm] + H(+) [cytoplasm] + phosphate [cytoplasm]. Genes: peg.3046. EC 3.6.3.34, 7.2.2.r
- cytochrome oxidase bd (menaquinol-8: 2 protons) (rxn10806): 4 H(+) (translocated) [cytoplasm] + 2 menaquinol-8 [cytoplasm] + O2 [cytoplasm] => 4 H(+) (translocated) [extracellular region] + 2 menaquinone-8 [cytoplasm] + 2 H2O [cytoplasm]. Genes: (peg.1624 and peg.1625 and peg.2197 and peg.2198) or (peg.1624 and peg.2197 and peg.2198 and peg.3319)
- oligopeptide-transporting ATPase (rxn05533): L-alanyl-L-aspartate [extracellular region] + ATP [cytoplasm] + H2O [cytoplasm] => ADP [cytoplasm] + L-alanyl-L-aspartate [cytoplasm] + H(+) [cytoplasm] + phosphate [cytoplasm]. Genes: (peg.1282 and peg.1283 and peg.1284 and peg.1285) or (peg.3666 and peg.3667 and peg.3668 and peg.3669). EC 3.6.3.23
- oligopeptide-transporting ATPase (rxn05535): ATP [cytoplasm] + glycyl-L-methionine [extracellular region] + H2O [cytoplasm] => ADP [cytoplasm] + glycyl-L-methionine [cytoplasm] + H(+) [cytoplasm] + phosphate [cytoplasm]. Genes: (peg.1282 and peg.1283 and peg.1284 and peg.1285) or (peg.3666 and peg.3667 and peg.3668 and peg.3669). EC 3.6.3.23
- oligopeptide-transporting ATPase (rxn05540): ATP [cytoplasm] + L-alanyl-L-glutamine [extracellular region] + H2O [cytoplasm] => ADP [cytoplasm] + L-alanyl-L-glutamine [cytoplasm] + H(+) [cytoplasm] + phosphate [cytoplasm]. Genes: (peg.1282 and peg.1283 and peg.1284 and peg.1285) or (peg.3666 and peg.3667 and peg.3668 and peg.3669). EC 3.6.3.23
- oligopeptide-transporting ATPase (rxn05542): L-alanylglycine [extracellular region] + ATP [cytoplasm] + H2O [cytoplasm] => ADP [cytoplasm] + L-alanylglycine [cytoplasm] + H(+) [cytoplasm] + phosphate [cytoplasm]. Genes: (peg.1282 and peg.1283 and peg.1284 and peg.1285) or (peg.3666 and peg.3667 and peg.3668 and peg.3669). EC 3.6.3.23
- oligopeptide-transporting ATPase (rxn05547): ATP [cytoplasm] + glycyl-L-glutamine [extracellular region] + H2O [cytoplasm] => ADP [cytoplasm] + glycyl-L-glutamine [cytoplasm] + H(+) [cytoplasm] + phosphate [cytoplasm]. Genes: (peg.1282 and peg.1283 and peg.1284 and peg.1285) or (peg.3666 and peg.3667 and peg.3668 and peg.3669). EC 3.6.3.23
- (rxn10121): 2 H(+) (translocated) [extracellular region] + nitrite [cytoplasm] + menaquinone-8 [cytoplasm] + H2O [cytoplasm] <=> 2 H(+) (translocated) [cytoplasm] + menaquinol-8 [cytoplasm] + nitrate [cytoplasm]. Genes: peg.1738 or peg.252
- Arsenate transporter (rxn05506): arsenate [cytoplasm] => arsenate [extracellular region]. Genes: peg.3581
- calcium transport in/out via proton antiporter (rxn05514): H(+) (translocated) [extracellular region] + Ca(2+) [cytoplasm] <=> H(+) (translocated) [cytoplasm] + Ca(2+) [extracellular region]. Genes: peg.1609
- Cadmium-translocating P-type ATPase (rxn05516): ATP [cytoplasm] + Cd(2+) [cytoplasm] + H2O [cytoplasm] => ADP [cytoplasm] + H(+) [cytoplasm] + Cd(2+) [extracellular region] + phosphate [cytoplasm]. Genes: peg.103 or peg.1471 or peg.1994 or peg.92 or peg.970. EC 7.2.2.21
- oligopeptide-transporting ATPase (rxn05539): L-cysteinylglycine [extracellular region] + ATP [cytoplasm] + H2O [cytoplasm] => ADP [cytoplasm] + L-cysteinylglycine [cytoplasm] + H(+) [cytoplasm] + phosphate [cytoplasm]. Genes: (peg.1282 and peg.1283 and peg.1284 and peg.1285) or (peg.3666 and peg.3667 and peg.3668 and peg.3669). EC 3.6.3.23
- TRANS-RXN-139.ce (rxn10473): chloride [extracellular region] <=> chloride [cytoplasm]. Genes: peg.143
- CO2 transporter via diffusion (rxn05467): CO2 [extracellular region] <=> CO2 [cytoplasm]
- TRANS-RXNBWI-115534.ce.maizeexp.CO+2_CO+2 (rxn10474): Co(2+) [extracellular region] => Co(2+) [cytoplasm]. Genes: peg.1241
- Copper-transporting ATPase (rxn05528): ATP [cytoplasm] + Cu(2+) [cytoplasm] + H2O [cytoplasm] => ADP [cytoplasm] + H(+) [cytoplasm] + Cu(2+) [extracellular region] + phosphate [cytoplasm]. Genes: peg.103 or peg.1471 or peg.1994 or peg.92 or peg.970. EC 7.2.2.9
- Copper transport via ABC system (rxn10481): ATP [cytoplasm] + Cu(2+) [extracellular region] + H2O [cytoplasm] => ADP [cytoplasm] + H(+) [cytoplasm] + Cu(2+) [cytoplasm] + phosphate [cytoplasm]. Genes: peg.103 or peg.1471 or peg.1994 or peg.92 or peg.970. EC 3.6.3.4
- cytochrome oxidase bo3 (ubiquinol-8: 2.5 protons) (rxn10113): 5 H(+) (translocated) [cytoplasm] + 2 ubiquinol-8 [cytoplasm] + O2 [cytoplasm] => 5 H(+) (translocated) [extracellular region] + 2 ubiquinone-8 [cytoplasm] + 2 H2O [cytoplasm]. Genes: (peg.1624 and peg.1625 and peg.2197 and peg.2198) or (peg.1624 and peg.2197 and peg.2198 and peg.3319)
- D-alanine transport via proton symport (rxn05494): H(+) (translocated) [extracellular region] + D-alanine [extracellular region] <=> H(+) (translocated) [cytoplasm] + D-alanine [cytoplasm]. Genes: peg.1706
- Dipeptide transport via ABC system (gly-glu) (rxn05534): ATP [cytoplasm] + Gly glu L [extracellular region] + H2O [cytoplasm] => ADP [cytoplasm] + H(+) [cytoplasm] + Gly glu L [cytoplasm] + phosphate [cytoplasm]. Genes: (peg.1282 and peg.1283 and peg.1284 and peg.1285) or (peg.3666 and peg.3667 and peg.3668 and peg.3669)
- Dipeptide transport via ABC system (met-ala) (rxn05536): ATP [cytoplasm] + Met L ala L [extracellular region] + H2O [cytoplasm] => ADP [cytoplasm] + H(+) [cytoplasm] + Met L ala L [cytoplasm] + phosphate [cytoplasm]. Genes: (peg.1282 and peg.1283 and peg.1284 and peg.1285) or (peg.3666 and peg.3667 and peg.3668 and peg.3669)
- Dipeptide transport via ABC system (gly-pro-L) (rxn05538): ATP [cytoplasm] + Gly pro L [extracellular region] + H2O [cytoplasm] => ADP [cytoplasm] + H(+) [cytoplasm] + Gly pro L [cytoplasm] + phosphate [cytoplasm]. Genes: (peg.1282 and peg.1283 and peg.1284 and peg.1285) or (peg.3666 and peg.3667 and peg.3668 and peg.3669)
- Dipeptide transport via ABC system (ala-glu) (rxn05541): ATP [cytoplasm] + Ala L glu L [extracellular region] + H2O [cytoplasm] => ADP [cytoplasm] + H(+) [cytoplasm] + Ala L glu L [cytoplasm] + phosphate [cytoplasm]. Genes: (peg.1282 and peg.1283 and peg.1284 and peg.1285) or (peg.3666 and peg.3667 and peg.3668 and peg.3669)
- Dipeptide transport via ABC system (ala-thr) (rxn05545): ATP [cytoplasm] + Ala L Thr L [extracellular region] + H2O [cytoplasm] => ADP [cytoplasm] + H(+) [cytoplasm] + Ala L Thr L [cytoplasm] + phosphate [cytoplasm]. Genes: (peg.1282 and peg.1283 and peg.1284 and peg.1285) or (peg.3666 and peg.3667 and peg.3668 and peg.3669)
- Dipeptide transport via ABC system (gly-asn) (rxn05546): ATP [cytoplasm] + Gly asn L [extracellular region] + H2O [cytoplasm] => ADP [cytoplasm] + H(+) [cytoplasm] + Gly asn L [cytoplasm] + phosphate [cytoplasm]. Genes: (peg.1282 and peg.1283 and peg.1284 and peg.1285) or (peg.3666 and peg.3667 and peg.3668 and peg.3669)
- D-serine transport via proton symport (rxn05649): H(+) (translocated) [extracellular region] + D-serine [extracellular region] <=> H(+) (translocated) [cytoplasm] + D-serine [cytoplasm]. Genes: peg.1706
- TRANS-RXNBWI-115401.ce.maizeexp.OH_OH (rxn05319): H2O [cytoplasm] => H2O [extracellular region]
- iron (II) transport via ABC system (rxn05555): ATP [cytoplasm] + Fe(2+) [extracellular region] + H2O [cytoplasm] => ADP [cytoplasm] + Fe(2+) [cytoplasm] + H(+) [cytoplasm] + phosphate [cytoplasm]
- ATP phosphohydrolase (ferric-ion-transporting) (rxn05195): ATP [cytoplasm] + Fe(3+) [extracellular region] + H2O [cytoplasm] => ADP [cytoplasm] + Fe(3+) [cytoplasm] + H(+) [cytoplasm] + phosphate [cytoplasm]. EC 7.2.2.7
- iron (III) dicitrate transport via ABC system (rxn05557): 2 citrate [extracellular region] + ATP [cytoplasm] + Fe(3+) [extracellular region] + H2O [cytoplasm] => 2 citrate [cytoplasm] + ADP [cytoplasm] + Fe(3+) [cytoplasm] + H(+) [cytoplasm] + phosphate [cytoplasm]. Genes: peg.3046
- Transport of dicarboxylates, extracellular (rxn05561): H(+) (translocated) [extracellular region] + fumarate [extracellular region] <=> H(+) (translocated) [cytoplasm] + fumarate [cytoplasm]. Genes: peg.2445
